EMBL GEMs Erwinia tracheiphila PSU 1: Transport, Inner Membrane (part 1 of 2)
Organism: Erwinia tracheiphila PSU 1
229 reactions and 120 genes.
The model file names no subsystems; reactions are grouped by the subsystem or pathway that their identifiers have in BiGG, VMH, KEGG or MetaCyc, so a group may be only a fragment of its pathway.

1. 1,2 diacylglycerol transport via flipping (periplasm to cytoplasm, n-C16:1)
   1,2-Diacyl-sn-glycerol (dihexadec-9-enoyl, n-C16:1) [periplasm] -> 1,2-Diacyl-sn-glycerol (dihexadec-9-enoyl, n-C16:1) [cytosol]

2. 1,2 diacylglycerol transport via flipping (periplasm to cytoplasm, n-C18:1)
   1,2-Diacyl-sn-glycerol (dioctadec-11-enoyl, n-C18:1) [periplasm] -> 1,2-Diacyl-sn-glycerol (dioctadec-11-enoyl, n-C18:1) [cytosol]

3. (R)-Propane-1,2-diol facilitated transport (periplasm)
   (R)-Propane-1,2-diol [periplasm] <-> (R)-Propane-1,2-diol [cytosol]

4. (S)-Propane-1,2-diol facilitated transport (periplasm)
   (S)-Propane-1,2-diol [periplasm] <-> (S)-Propane-1,2-diol [cytosol]

5. 2-Acyl-sn-glycero-3-phosphatidate (n-C12:0) transporter via facilitated diffusion (periplasm)
   2-dodecanoyl-sn-glycerol 3-phosphate [periplasm] -> 2-dodecanoyl-sn-glycerol 3-phosphate [cytosol]
   Genes: WP_016190227.1

6. 2-Acyl-sn-glycero-3-phosphatidate (n-C14:0) transporter via facilitated diffusion (periplasm)
   2-tetradecanoyl-sn-glycerol 3-phosphate [periplasm] -> 2-tetradecanoyl-sn-glycerol 3-phosphate [cytosol]
   Genes: WP_016190227.1

7. 2-Acyl-sn-glycero-3-phosphatidate (n-C14:1) transporter via facilitated diffusion (periplasm)
   2-tetradec-7-enoyl-sn-glycerol 3-phosphate [periplasm] -> 2-tetradec-7-enoyl-sn-glycerol 3-phosphate [cytosol]
   Genes: WP_016190227.1

8. 2-Acyl-sn-glycero-3-phosphatidate (n-C16:0) transporter via facilitated diffusion (periplasm)
   2-hexadecanoyl-sn-glycerol 3-phosphate [periplasm] -> 2-hexadecanoyl-sn-glycerol 3-phosphate [cytosol]
   Genes: WP_016190227.1

9. 2-Acyl-sn-glycero-3-phosphatidate (n-C16:1) transporter via facilitated diffusion (periplasm)
   2-hexadec-9-enoyl-sn-glycerol 3-phosphate [periplasm] -> 2-hexadec-9-enoyl-sn-glycerol 3-phosphate [cytosol]
   Genes: WP_016190227.1

10. 2-Acyl-sn-glycero-3-phosphatidate (n-C18:0) transporter via facilitated diffusion (periplasm)
   2-octadecanoyl-sn-glycerol 3-phosphate [periplasm] -> 2-octadecanoyl-sn-glycerol 3-phosphate [cytosol]
   Genes: WP_016190227.1

11. 2-Acyl-sn-glycero-3-phosphatidate (n-C18:1) transporter via facilitated diffusion (periplasm)
   2-octadec-11-enoyl-sn-glycerol 3-phosphate [periplasm] -> 2-octadec-11-enoyl-sn-glycerol 3-phosphate [cytosol]
   Genes: WP_016190227.1

12. 2-Acyl-sn-glycero-3-phosphoethanolamine (n-C12:0) transporter via facilitated diffusion (periplasm)
   2-Acyl-sn-glycero-3-phosphoethanolamine (n-C12:0) [periplasm] -> 2-Acyl-sn-glycero-3-phosphoethanolamine (n-C12:0) [cytosol]
   Genes: WP_016190227.1

13. 2-Acyl-sn-glycero-3-phosphoethanolamine (n-C14:0) transporter via facilitated diffusion (periplasm)
   2-Acyl-sn-glycero-3-phosphoethanolamine (n-C14:0) [periplasm] -> 2-Acyl-sn-glycero-3-phosphoethanolamine (n-C14:0) [cytosol]
   Genes: WP_016190227.1

14. 2-Acyl-sn-glycero-3-phosphoethanolamine (n-C14:1) transporter via facilitated diffusion (periplasm)
   2-Acyl-sn-glycero-3-phosphoethanolamine (n-C14:1) [periplasm] -> 2-Acyl-sn-glycero-3-phosphoethanolamine (n-C14:1) [cytosol]
   Genes: WP_016190227.1

15. 2-Acyl-sn-glycero-3-phosphoethanolamine (n-C16:0) transporter via facilitated diffusion (periplasm)
   2-Acyl-sn-glycero-3-phosphoethanolamine (n-C16:0) [periplasm] -> 2-Acyl-sn-glycero-3-phosphoethanolamine (n-C16:0) [cytosol]
   Genes: WP_016190227.1

16. 2-Acyl-sn-glycero-3-phosphoethanolamine (n-C16:1) transporter via facilitated diffusion (periplasm)
   2-Acyl-sn-glycero-3-phosphoethanolamine (n-C16:1) [periplasm] -> 2-Acyl-sn-glycero-3-phosphoethanolamine (n-C16:1) [cytosol]
   Genes: WP_016190227.1

17. 2-Acyl-sn-glycero-3-phosphoethanolamine (n-C18:0) transporter via facilitated diffusion (periplasm)
   2-Acyl-sn-glycero-3-phosphoethanolamine (n-C18:0) [periplasm] -> 2-Acyl-sn-glycero-3-phosphoethanolamine (n-C18:0) [cytosol]
   Genes: WP_016190227.1

18. 2-Acyl-sn-glycero-3-phosphoethanolamine (n-C18:1) transporter via facilitated diffusion (periplasm)
   2-Acyl-sn-glycero-3-phosphoethanolamine (n-C18:1) [periplasm] -> 2-Acyl-sn-glycero-3-phosphoethanolamine (n-C18:1) [cytosol]
   Genes: WP_016190227.1

19. 2-Acyl-sn-glycero-3-phosphoglycerol (n-C12:0) transporter via facilitated diffusion (periplasm)
   2-Acyl-sn-glycero-3-phosphoglycerol (n-C12:0) [periplasm] -> 2-Acyl-sn-glycero-3-phosphoglycerol (n-C12:0) [cytosol]
   Genes: WP_016190227.1

20. 2-Acyl-sn-glycero-3-phosphoglycerol (n-C14:0) transporter via facilitated diffusion (periplasm)
   2-Acyl-sn-glycero-3-phosphoglycerol (n-C14:0) [periplasm] -> 2-Acyl-sn-glycero-3-phosphoglycerol (n-C14:0) [cytosol]
   Genes: WP_016190227.1

21. 2-Acyl-sn-glycero-3-phosphoglycerol (n-C14:1) transporter via facilitated diffusion (periplasm)
   2-Acyl-sn-glycero-3-phosphoglycerol (n-C14:1) [periplasm] -> 2-Acyl-sn-glycero-3-phosphoglycerol (n-C14:1) [cytosol]
   Genes: WP_016190227.1

22. 2-Acyl-sn-glycero-3-phosphoglycerol (n-C16:0) transporter via facilitated diffusion (periplasm)
   2-Acyl-sn-glycero-3-phosphoglycerol (n-C16:0) [periplasm] -> 2-Acyl-sn-glycero-3-phosphoglycerol (n-C16:0) [cytosol]
   Genes: WP_016190227.1

23. 2-Acyl-sn-glycero-3-phosphoglycerol (n-C16:1) transporter via facilitated diffusion (periplasm)
   2-Acyl-sn-glycero-3-phosphoglycerol (n-C16:1) [periplasm] -> 2-Acyl-sn-glycero-3-phosphoglycerol (n-C16:1) [cytosol]
   Genes: WP_016190227.1

24. 2-Acyl-sn-glycero-3-phosphoglycerol (n-C18:0) transporter via facilitated diffusion (periplasm)
   2-Acyl-sn-glycero-3-phosphoglycerol (n-C18:0) [periplasm] -> 2-Acyl-sn-glycero-3-phosphoglycerol (n-C18:0) [cytosol]
   Genes: WP_016190227.1

25. 2-Acyl-sn-glycero-3-phosphoglycerol (n-C18:1) transporter via facilitated diffusion (periplasm)
   2-Acyl-sn-glycero-3-phosphoglycerol (n-C18:1) [periplasm] -> 2-Acyl-sn-glycero-3-phosphoglycerol (n-C18:1) [cytosol]
   Genes: WP_016190227.1

26. 3-hydroxypropionate transport via proton symport (periplasm)
   3-Hydroxypropanoate [cytosol] + H+ [cytosol] -> 3-Hydroxypropanoate [periplasm] + H+ [periplasm]

27. 4 hydroxyphenylacetate transport in via proton symport periplasm
   H+ [periplasm] + 4-Hydroxyphenylacetate [periplasm] -> H+ [cytosol] + 4-Hydroxyphenylacetate [cytosol]
   Genes: WP_016192466.1

28. 5-Dehydro-D-gluconate transport via proton symport, reversible (periplasm)
   5-Dehydro-D-gluconate [periplasm] + H+ [periplasm] <-> 5-Dehydro-D-gluconate [cytosol] + H+ [cytosol]

29. 5-Methylthio-D-ribose transport via proton symport (periplasm)
   5-Methylthio-D-ribose [cytosol] + H+ [cytosol] -> 5-Methylthio-D-ribose [periplasm] + H+ [periplasm]

30. Acetaldehyde reversible transport (periplasm)
   Acetaldehyde [periplasm] <-> Acetaldehyde [cytosol]
   Genes: none (spontaneous)

31. N-Acetyl-D-glucosamine transport via PEP:Pyr PTS  (periplasm)
   Phosphoenolpyruvate [cytosol] + N-Acetyl-D-glucosamine [periplasm] -> N-Acetyl-D-glucosamine 6-phosphate [cytosol] + Pyruvate [cytosol]
   Genes: (WP_016190132.1 and WP_016191929.1) or (WP_016190132.1 and WP_016190134.1 and WP_016192149.1) or (WP_016190132.1 and WP_016190133.1 and WP_016190134.1 and WP_016192149.1)

32. O-Acetyl-L-serine export via facilitated transport
   O-Acetyl-L-serine [cytosol] -> O-Acetyl-L-serine [periplasm]
   Genes: WP_020322807.1

33. Adenine transport via proton symport (reversible) (periplasm)
   Adenine [periplasm] + H+ [periplasm] <-> Adenine [cytosol] + H+ [cytosol]
   Genes: WP_016191355.1 or WP_020322969.1

34. Adenosine transport in via proton symport (periplasm)
   Adenosine [periplasm] + H+ [periplasm] <-> Adenosine [cytosol] + H+ [cytosol]
   Genes: WP_016190140.1

35. 2-oxoglutarate reversible transport via symport (periplasm)
   2-Oxoglutarate [periplasm] + H+ [periplasm] <-> 2-Oxoglutarate [cytosol] + H+ [cytosol]
   Genes: WP_016190434.1

36. L-alanine transport via ABC system (periplasm)
   ATP [cytosol] + H2O [cytosol] + L-Alanine [periplasm] -> ADP [cytosol] + L-Alanine [cytosol] + H+ [cytosol] + Phosphate [cytosol]
   Genes: WP_016192243.1 and WP_016192244.1 and WP_016192245.1 and WP_016192246.1 and WP_016192247.1

37. D-alanyl-D-alanine (DalaDala) transport via ABC system (periplasm)
   ATP [cytosol] + H2O [cytosol] + D-Alanyl-D-alanine [periplasm] -> ADP [cytosol] + D-Alanyl-D-alanine [cytosol] + H+ [cytosol] + Phosphate [cytosol]
   Genes: (WP_016192818.1 and WP_016192819.1 and WP_016192820.1 and WP_016192822.1 and WP_046372092.1) or (WP_016192819.1 and WP_016193015.1 and WP_016193016.1 and WP_016193017.1 and WP_016193019.1) or (WP_016193015.1 and WP_016193016.1 and WP_016193017.1 and WP_016193018.1 and WP_016193019.1)

38. L-alanine transport in via proton symport (periplasm)
   L-Alanine [periplasm] + H+ [periplasm] -> L-Alanine [cytosol] + H+ [cytosol]
   Genes: WP_016189590.1

39. Allantoin transport in via proton symport (periplasm)
   Allantoin [periplasm] + H+ [periplasm] <-> Allantoin [cytosol] + H+ [cytosol]

40. Arbutin transport via PEP:Pyr PTS (periplasm)
   Phosphoenolpyruvate [cytosol] + Arbutin [periplasm] -> Arbutin 6-phosphate [cytosol] + Pyruvate [cytosol]
   Genes: (WP_016190132.1 and WP_016190133.1 and WP_016192634.1) or (WP_016190132.1 and WP_016190133.1 and WP_082103834.1)

41. L-ascorbate transport via PEP:Pyr PTS (periplasm)
   Phosphoenolpyruvate [cytosol] + L-Ascorbate [periplasm] -> L-ascorbate-6-phosphate [cytosol] + Pyruvate [cytosol]

42. Arsenite efflux via ATP hydrolysis (periplasm), EC 3.6.3.16
   Arsenite [cytosol] + ATP [cytosol] + H2O [cytosol] -> ADP [cytosol] + H+ [cytosol] + Phosphate [cytosol] + Arsenite [periplasm]

43. Arsenate reversible transport via symport (periplasm)
   H+ [periplasm] + Arsenate [periplasm] <-> Arsenate [cytosol] + H+ [cytosol]

44. L-aspartate transport via ABC system (periplasm), EC 3.6.3.21
   ATP [cytosol] + H2O [cytosol] + L-Aspartate [periplasm] -> ADP [cytosol] + L-Aspartate [cytosol] + H+ [cytosol] + Phosphate [cytosol]
   Genes: WP_020322712.1 and WP_020322714.1 and WP_020322715.1 and WP_020322716.1

45. Aspartate transport via proton symport (2 H) (periplasm)
   L-Aspartate [periplasm] + 2 H+ [periplasm] -> L-Aspartate [cytosol] + 2 H+ [cytosol]
   Genes: WP_016191538.1

46. L-asparate transport via proton symport (3 H) (periplasm)
   L-Aspartate [periplasm] + 3 H+ [periplasm] -> L-Aspartate [cytosol] + 3 H+ [cytosol]
   Genes: WP_016190748.1

47. L-aspartate transport in via proton symport (periplasm)
   L-Aspartate [periplasm] + H+ [periplasm] -> L-Aspartate [cytosol] + H+ [cytosol]
   Genes: WP_020322961.1

48. Beta-alanine transport in via proton symport (periplasm)
   Beta-Alanine [periplasm] + H+ [periplasm] -> Beta-Alanine [cytosol] + H+ [cytosol]
   Genes: WP_016189590.1

49. Butanesulfonate transport via ABC system (periplasm)
   ATP [cytosol] + H2O [cytosol] + Butanesulfonate [periplasm] -> ADP [cytosol] + Butanesulfonate [cytosol] + H+ [cytosol] + Phosphate [cytosol]
   Genes: WP_020322802.1 and WP_020322803.1 and WP_020322804.1

50. L-Cysteinylglycine (Cys-Gly) transport via ABC system (periplasm)
   ATP [cytosol] + H2O [cytosol] + Cys-Gly [periplasm] -> ADP [cytosol] + Cys-Gly [cytosol] + H+ [cytosol] + Phosphate [cytosol]
   Genes: (WP_016192819.1 and WP_016193015.1 and WP_016193016.1 and WP_016193017.1 and WP_016193019.1) or (WP_016193015.1 and WP_016193016.1 and WP_016193017.1 and WP_016193018.1 and WP_016193019.1)

51. Choline transport via ABC system (periplasm)
   ATP [cytosol] + H2O [cytosol] + Choline [periplasm] -> ADP [cytosol] + Choline [cytosol] + H+ [cytosol] + Phosphate [cytosol]
   Genes: WP_016192622.1 and WP_016192624.1 and WP_016192625.1

52. Chitobiose transport via PEP:Pyr PTS (periplasm)
   Phosphoenolpyruvate [cytosol] + N,N'-diacetylchitobiose [periplasm] -> Diacetylchitobiose-6-phosphate [cytosol] + Pyruvate [cytosol]
   Genes: WP_016190133.1

53. CITt kt
   Citrate [periplasm] + H+ [periplasm] -> Citrate [cytosol] + H+ [cytosol]
   Genes: WP_016190434.1

54. CO2 transporter via diffusion (periplasm)
   CO2 [periplasm] <-> CO2 [cytosol]
   Genes: none (spontaneous)

55. L-carnitine transport via ABC system (periplasm)
   ATP [cytosol] + H2O [cytosol] + L-Carnitine [periplasm] -> ADP [cytosol] + L-Carnitine [cytosol] + H+ [cytosol] + Phosphate [cytosol]
   Genes: (WP_016191836.1 and WP_016191837.1 and WP_016191838.1) or (WP_016192622.1 and WP_016192624.1 and WP_016192625.1)

56. L-carnitine outward transport (H+ antiport)
   L-Carnitine [periplasm] + H+ [periplasm] <-> L-Carnitine [cytosol] + H+ [cytosol]
   Genes: WP_016191141.1 or WP_040465569.1

57. D-carnitine transport via ABC system (periplasm)
   ATP [cytosol] + H2O [cytosol] + D-Carnitine [periplasm] -> ADP [cytosol] + D-Carnitine [cytosol] + H+ [cytosol] + Phosphate [cytosol]
   Genes: WP_016191836.1 and WP_016191837.1 and WP_016191838.1

58. D-carnitine outward transport (H+ antiport)
   D-Carnitine [periplasm] + H+ [periplasm] <-> D-Carnitine [cytosol] + H+ [cytosol]
   Genes: WP_016191141.1 or WP_040465569.1

59. Crotonobetaine transport via ABC system (periplasm)
   ATP [cytosol] + H2O [cytosol] + Crotonobetaine [periplasm] -> ADP [cytosol] + Crotonobetaine [cytosol] + H+ [cytosol] + Phosphate [cytosol]
   Genes: WP_016191836.1 and WP_016191837.1 and WP_016191838.1

60. Cronobetaine outward transport (H+ antiport)
   Crotonobetaine [periplasm] + H+ [periplasm] <-> Crotonobetaine [cytosol] + H+ [cytosol]
   Genes: WP_016191141.1 or WP_040465569.1

61. D-cysteine uptake via ABC system (periplasm)
   ATP [cytosol] + H2O [cytosol] + D-Cysteine [periplasm] -> ADP [cytosol] + D-Cysteine [cytosol] + H+ [cytosol] + Phosphate [cytosol]

62. Cytidine transport in via proton symport (periplasm)
   Cytidine [periplasm] + H+ [periplasm] <-> Cytidine [cytosol] + H+ [cytosol]
   Genes: WP_016190140.1

63. Deoxyadenosine transport in via proton symport (periplasm)
   Deoxyadenosine [periplasm] + H+ [periplasm] -> Deoxyadenosine [cytosol] + H+ [cytosol]
   Genes: WP_016190140.1

64. D-alanine transport in via proton symport (periplasm)
   D-Alanine [periplasm] + H+ [periplasm] -> D-Alanine [cytosol] + H+ [cytosol]
   Genes: WP_016189590.1

65. M-diaminopimelic acid ABC transport (periplasm)
   ATP [cytosol] + H2O [cytosol] + Meso-2,6-Diaminoheptanedioate [periplasm] -> Meso-2,6-Diaminoheptanedioate [cytosol] + ADP [cytosol] + H+ [cytosol] + Phosphate [cytosol]

66. Deoxycytidine transport in via proton symport (periplasm)
   Deoxycytidine [periplasm] + H+ [periplasm] -> Deoxycytidine [cytosol] + H+ [cytosol]
   Genes: WP_016190140.1

67. 2-dehydro-3-deoxy-D-gluconate transport via proton symport, reversible (periplasm)
   2-Dehydro-3-deoxy-D-gluconate [periplasm] + H+ [periplasm] <-> 2-Dehydro-3-deoxy-D-gluconate [cytosol] + H+ [cytosol]

68. D-lactate transport via proton symport (periplasm)
   H+ [periplasm] + D-Lactate [periplasm] <-> H+ [cytosol] + D-Lactate [cytosol]

69. D-serine transport in via proton symport (periplasm)
   H+ [periplasm] + D-Serine [periplasm] -> H+ [cytosol] + D-Serine [cytosol]
   Genes: WP_016189590.1

70. Deoxyuridine transport in via proton symport (periplasm)
   Deoxyuridine [periplasm] + H+ [periplasm] -> Deoxyuridine [cytosol] + H+ [cytosol]
   Genes: WP_016190140.1

71. Ethanol reversible transport via diffusion (periplasm)
   Ethanol [periplasm] <-> Ethanol [cytosol]
   Genes: none (spontaneous)

72. Fructose-6-phosphate transport via phosphate antiport (periplasm)
   2 Phosphate [cytosol] + D-Fructose 6-phosphate [periplasm] -> D-Fructose 6-phosphate [cytosol] + 2 Phosphate [periplasm]

73. Formaldehyde transport via diffusion (periplasm)
   Formaldehyde [periplasm] <-> Formaldehyde [cytosol]
   Genes: none (spontaneous)

74. Iron (II) transport via ABC system (GTP) (periplasm)
   GTP [cytosol] + H2O [cytosol] + Fe2+ [periplasm] -> Fe2+ [cytosol] + GDP [cytosol] + H+ [cytosol] + Phosphate [cytosol]
   Genes: WP_016192857.1

75. Iron (III) transport via ABC system (GTP) (periplasm)
   GTP [cytosol] + H2O [cytosol] + Fe3+ [periplasm] -> Fe3+ [cytosol] + GDP [cytosol] + H+ [cytosol] + Phosphate [cytosol]
   Genes: WP_016192857.1

76. Enterochelin transport (secretion)
   Enterochelin [cytosol] + H+ [periplasm] -> H+ [cytosol] + Enterochelin [periplasm]

77. D-fructose transport via PEP:Pyr PTS (periplasm)
   Phosphoenolpyruvate [cytosol] + D-Fructose [periplasm] -> D-Fructose 1-phosphate [cytosol] + Pyruvate [cytosol]
   Genes: (WP_016190132.1 and WP_016192933.1 and WP_016192935.1) or (WP_016190132.1 and WP_016190133.1 and WP_016192933.1 and WP_016192935.1)

78. D-fructuronate transport via proton symport, reversible (periplasm)
   D-Fructuronate [periplasm] + H+ [periplasm] <-> D-Fructuronate [cytosol] + H+ [cytosol]

79. L-fucose transport via proton symport (periplasm)
   L-Fucose [periplasm] + H+ [periplasm] <-> L-Fucose [cytosol] + H+ [cytosol]

80. Fumarate transport via proton symport (2 H) (periplasm)
   Fumarate [periplasm] + 2 H+ [periplasm] -> Fumarate [cytosol] + 2 H+ [cytosol]
   Genes: WP_016191538.1

81. Succinate:fumarate antiporter (periplasm)
   Succinate [cytosol] + Fumarate [periplasm] <-> Fumarate [cytosol] + Succinate [periplasm]
   Genes: WP_016190748.1

82. Succinate transport via proton symport (2 H) (periplasm)
   2 H+ [periplasm] + Succinate [periplasm] -> 2 H+ [cytosol] + Succinate [cytosol]
   Genes: WP_016191538.1

83. Tartrate/succinate antiporter (periplasm)
   Succinate [cytosol] + L-tartrate [periplasm] <-> L-tartrate [cytosol] + Succinate [periplasm]
   Genes: WP_016193148.1

84. Succintate transport via proton symport (3 H) (periplasm)
   3 H+ [periplasm] + Succinate [periplasm] -> 3 H+ [cytosol] + Succinate [cytosol]
   Genes: WP_016190748.1

85. Fumarate transport via proton symport (3 H) (periplasm)
   Fumarate [periplasm] + 3 H+ [periplasm] -> Fumarate [cytosol] + 3 H+ [cytosol]
   Genes: WP_016190748.1

86. Sn-glycerol-3-phosphocholine transport via ABC system (periplasm)
   ATP [cytosol] + H2O [cytosol] + Sn-Glycero-3-phosphocholine [periplasm] -> ADP [cytosol] + Sn-Glycero-3-phosphocholine [cytosol] + H+ [cytosol] + Phosphate [cytosol]

87. Sn-glycerol-3-phosphoethanolamine transport via ABC system (periplasm)
   ATP [cytosol] + H2O [cytosol] + Sn-Glycero-3-phospho-1-inositol [periplasm] -> ADP [cytosol] + Sn-Glycero-3-phospho-1-inositol [cytosol] + H+ [cytosol] + Phosphate [cytosol]

88. Sn-glycerol-3-phosphoserine transport via ABC system (periplasm)
   ATP [cytosol] + H2O [cytosol] + Glycerophosphoserine [periplasm] -> ADP [cytosol] + Glycerophosphoserine [cytosol] + H+ [cytosol] + Phosphate [cytosol]

89. Glucose-6-phosphate transport via phosphate antiport (periplasm)
   2 Phosphate [cytosol] + D-Glucose 6-phosphate [periplasm] -> D-Glucose 6-phosphate [cytosol] + 2 Phosphate [periplasm]

90. D-galactose transport via ABC system (periplasm), EC 3.6.3.17
   ATP [cytosol] + H2O [cytosol] + D-Galactose [periplasm] -> ADP [cytosol] + D-Galactose [cytosol] + H+ [cytosol] + Phosphate [cytosol]
   Genes: WP_016189897.1 and WP_016189898.1 and WP_016189899.1

91. D-galactarte transport via proton symport, reversible (periplasm)
   D-Galactarate [periplasm] + H+ [periplasm] <-> D-Galactarate [cytosol] + H+ [cytosol]
   Genes: WP_016190181.1

92. D-galactose transport in via proton symport (periplasm)
   D-Galactose [periplasm] + H+ [periplasm] -> D-Galactose [cytosol] + H+ [cytosol]
   Genes: WP_016190284.1

93. Galactitol transport via PEP:Pyr PTS (periplasm)
   Phosphoenolpyruvate [cytosol] + Galactitol [periplasm] -> Galactitol 1-phosphate [cytosol] + Pyruvate [cytosol]

94. D-galacturonate transport via proton symport, reversible (periplasm)
   D-Galacturonate [periplasm] + H+ [periplasm] <-> D-Galacturonate [cytosol] + H+ [cytosol]
   Genes: WP_016191614.1

95. D-Glucosamine 6-phosphate transport via phosphate antiport (periplasm)
   2 Phosphate [cytosol] + D-Glucosamine 6-phosphate [periplasm] -> D-Glucosamine 6-phosphate [cytosol] + 2 Phosphate [periplasm]

96. D-glucosamine transport via PEP:Pyr PTS (periplasm)
   Phosphoenolpyruvate [cytosol] + D-Glucosamine [periplasm] -> D-Glucosamine 6-phosphate [cytosol] + Pyruvate [cytosol]

97. D-glucose transport via ABC system (periplasm), EC 3.6.3.17
   ATP [cytosol] + H2O [cytosol] + D-Glucose [periplasm] -> ADP [cytosol] + D-Glucose [cytosol] + H+ [cytosol] + Phosphate [cytosol]
   Genes: WP_016189897.1 and WP_016189898.1 and WP_016189899.1

98. D-glucose transport via PEP:Pyr PTS (periplasm)
   Phosphoenolpyruvate [cytosol] + D-Glucose [periplasm] -> D-Glucose 6-phosphate [cytosol] + Pyruvate [cytosol]
   Genes: (WP_016190132.1 and WP_016190134.1) or (WP_016190132.1 and WP_016190134.1 and WP_016192149.1) or (WP_016190132.1 and WP_016190133.1 and WP_016190134.1 and WP_016192149.1)

99. D-glucarate transport via proton symport, reversible (periplasm)
   D-Glucarate [periplasm] + H+ [periplasm] <-> D-Glucarate [cytosol] + H+ [cytosol]
   Genes: WP_016190181.1

100. D-glucose transport in via proton symport (periplasm)
   D-Glucose [periplasm] + H+ [periplasm] -> D-Glucose [cytosol] + H+ [cytosol]
   Genes: WP_016190284.1

101. D-glucuronate transport via proton symport, reversible (periplasm)
   D-Glucuronate [periplasm] + H+ [periplasm] <-> D-Glucuronate [cytosol] + H+ [cytosol]
   Genes: WP_016191614.1

102. L-glutamine transport via ABC system (periplasm), EC 3.6.3.21
   ATP [cytosol] + H2O [cytosol] + L-Glutamine [periplasm] -> ADP [cytosol] + L-Glutamine [cytosol] + H+ [cytosol] + Phosphate [cytosol]
   Genes: WP_016189730.1 and WP_016189731.1 and WP_016189732.1

103. L-glutamate transport via ABC system (periplasm), EC 3.6.3.21
   ATP [cytosol] + H2O [cytosol] + L-Glutamate [periplasm] -> ADP [cytosol] + L-Glutamate [cytosol] + H+ [cytosol] + Phosphate [cytosol]
   Genes: WP_020322712.1 and WP_020322714.1 and WP_020322715.1 and WP_020322716.1

104. L-glutamate transport via proton symport, reversible (periplasm)
   L-Glutamate [periplasm] + H+ [periplasm] <-> L-Glutamate [cytosol] + H+ [cytosol]
   Genes: WP_020322961.1

105. Glyceraldehyde facilitated diffusion (periplasm)
   D-Glyceraldehyde [periplasm] <-> D-Glyceraldehyde [cytosol]
   Genes: WP_016191269.1

106. Glycine betaine transport via ABC system (periplasm)
   ATP [cytosol] + H2O [cytosol] + Glycine betaine [periplasm] -> ADP [cytosol] + Glycine betaine [cytosol] + H+ [cytosol] + Phosphate [cytosol]
   Genes: WP_016192622.1 and WP_016192624.1 and WP_016192625.1

107. Glycine betaine transport via proton symport (periplasm)
   Glycine betaine [periplasm] + H+ [periplasm] -> Glycine betaine [cytosol] + H+ [cytosol]
   Genes: WP_016191141.1

108. Sn-Glycerol 2-phosphate transport via ABC system (periplasm)
   ATP [cytosol] + H2O [cytosol] + Glycerol 2-phosphate [periplasm] -> ADP [cytosol] + Glycerol 2-phosphate [cytosol] + H+ [cytosol] + Phosphate [cytosol]

109. Glycerol-3-phosphate : phosphate antiporter (periplasm)
   Phosphate [cytosol] + Glycerol 3-phosphate [periplasm] -> Glycerol 3-phosphate [cytosol] + Phosphate [periplasm]
   Genes: WP_016192312.1

110. D-glycerate transport via proton symport, reversible (periplasm)
   (R)-Glycerate [periplasm] + H+ [periplasm] <-> (R)-Glycerate [cytosol] + H+ [cytosol]
   Genes: WP_016190181.1

111. Glycerol transport via channel (periplasm)
   Glycerol [cytosol] <-> Glycerol [periplasm]
   Genes: WP_016191269.1 (can also be spontaneous)

112. Glycine transport in via proton symport (periplasm)
   Glycine [periplasm] + H+ [periplasm] -> Glycine [cytosol] + H+ [cytosol]
   Genes: WP_016189590.1

113. Guanine transport in via proton symport (periplasm)
   Guanine [periplasm] + H+ [periplasm] -> Guanine [cytosol] + H+ [cytosol]
   Genes: WP_016191355.1

114. H2O transport via diffusion (periplasm)
   H2O [periplasm] <-> H2O [cytosol]
   Genes: none (spontaneous)

115. H2s transport (periplasm)
   Hydrogen sulfide [cytosol] -> Hydrogen sulfide [periplasm]
   Genes: none (spontaneous)

116. 3-hydroxycinnamic acid transport via proton symport, reversible (periplasm)
   3-hydroxycinnamic acid [periplasm] + H+ [periplasm] <-> 3-hydroxycinnamic acid [cytosol] + H+ [cytosol]

117. L-histidine transport via ABC system (periplasm), EC 3.6.3.21
   ATP [cytosol] + H2O [cytosol] + L-Histidine [periplasm] -> ADP [cytosol] + H+ [cytosol] + L-Histidine [cytosol] + Phosphate [cytosol]
   Genes: WP_020322712.1 and WP_020322714.1 and WP_020322715.1 and WP_020322716.1

118. L-histidine reversible transport via proton symport (periplasm)
   H+ [periplasm] + L-Histidine [periplasm] <-> H+ [cytosol] + L-Histidine [cytosol]
   Genes: WP_016190989.1

119. L-homoserineserine efflux via proton symport
   L-Homoserine [cytosol] + H+ [periplasm] -> H+ [cytosol] + L-Homoserine [periplasm]
   Genes: WP_016189728.1 or WP_016192316.1

120. 3-(3-hydroxyphenyl)propionate transport via proton symport, reversible (periplasm)
   3-(3-hydroxy-phenyl)propionate [periplasm] + H+ [periplasm] <-> 3-(3-hydroxy-phenyl)propionate [cytosol] + H+ [cytosol]

121. ICITt kt
   H+ [periplasm] + Isocitrate [periplasm] <-> H+ [cytosol] + Isocitrate [cytosol]
   Genes: WP_016190434.1

122. L-idonate transport via proton symport, reversible (periplasm), EC 3.6.3
   H+ [periplasm] + L-Idonate [periplasm] <-> H+ [cytosol] + L-Idonate [cytosol]

123. L-isoleucine transport via ABC system (periplasm)
   ATP [cytosol] + H2O [cytosol] + L-Isoleucine [periplasm] -> ADP [cytosol] + H+ [cytosol] + L-Isoleucine [cytosol] + Phosphate [cytosol]
   Genes: (WP_020322712.1 and WP_020322714.1 and WP_020322715.1 and WP_020322716.1) or (WP_016192243.1 and WP_016192244.1 and WP_016192245.1 and WP_016192246.1 and WP_016192247.1)